Acetyl-CoA biosynthesis in Neoroseomonas marina

Class: Metabolic intermediate biosynthesis. Proteins placed by automatic annotation (unreviewed entries).

Sub-pathway: acetyl-CoA from acetate
Step 1 of 2: acetate kinase (EC 2.7.2.1). Genes: ackA (GWK16_14080, A0A848EEF8)
  acetate + ATP = acetyl phosphate + ADP [RHEA:11352]
